Organism: Mus musculus (translated from human by orthology)
Evidence: text mining, prediction, high-throughput screens or automatic expansion of pathway diagrams; not curated as such by hand

Text-mined or predicted regulation:
- Gsk3b (Glycogen synthase kinase-3 beta) acts on [this gene product] [NetworKIN; PMID 17570479]
- Prkg1 (cGMP-dependent protein kinase 1) acts on [this gene product] [NetworKIN; PMID 17570479]
- Sp1 induces transcription of [this gene product] [ExTRI; PMID 10760574, 12850269]
- Transcription factors without a cited paper, each regulates transcription of [this gene product]: Cebpa [HOCOMOCO, PAZAR, DoRothEA confidence C]; E2f1, Egr1, Mitf [PAZAR, DoRothEA confidence D]; Gabpa, Tbp [ENCODE-distal]; Hnf4a [ARACNe-GTEx, PAZAR, DoRothEA confidence D]
- Phosphorylation at Ser229 by Gsk3b [KEA; PMID 17570479]
- Phosphorylation at Ser233 by Prkg1 [KEA; PMID 17570479]

Target: Gjb1
Identifier: P28230
Protein name: Gap junction beta-1 protein